A KEGG organism pathway
Organism: Vulpes vulpes (red fox) (Eukaryotes > Animals > Mammals > Carnivora)
Derived from the reference map by orthology, which does not show that the pathway is active here.

## Genes
ADA (112920078): adenosine deaminase isoform X1 [K01488; EC 3.5.4.4]
CD40 (112931927): tumor necrosis factor receptor superfamily member 5 isoform X1 [K03160]
CD40LG (112911361): CD40 ligand [K03161]
UNG (112910498): LOW QUALITY PROTEIN: uracil-DNA glycosylase [K03648; EC 3.2.2.27]
IL2RG (112907637): cytokine receptor common subunit gamma [K05070]
IL7R (112933551): interleukin-7 receptor subunit alpha [K05072]
TNFRSF13B (112925019): tumor necrosis factor receptor superfamily member 13B [K05150]
TNFRSF13C (112934027): tumor necrosis factor receptor superfamily member 13C [K05151]
TAP1 (112913865): antigen peptide transporter 1 [K05653; EC 7.4.2.14]
TAP2 (112913862): antigen peptide transporter 2 isoform X1 [K05654; EC 7.4.2.14]
LCK (112931744): tyrosine-protein kinase Lck [K05856; EC 2.7.10.2]
CD3D (112920226): T-cell surface glycoprotein CD3 delta chain isoform X1 [K06450]
CD3E (112920227): T-cell surface glycoprotein CD3 epsilon chain [K06451]
CD4 (112917336): T-cell surface glycoprotein CD4 [K06454]
CD8A (112916808): T-cell surface glycoprotein CD8 alpha chain isoform X1 [K06458]
CD8B (112916657): T-cell surface glycoprotein CD8 beta chain [K06459]
CD19 (112929188): B-lymphocyte antigen CD19 [K06465]
PTPRC (112934525): receptor-type tyrosine-protein phosphatase C isoform X1 [K06478; EC 3.1.3.48]
CD79A (112931384): B-cell antigen receptor complex-associated protein alpha chain [K06506]
ICOS (112922847): inducible T-cell costimulator [K06713]
112912798: Ig heavy chain Mem5-like [K06856]
IKBKG (112911512): NF-kappa-B essential modulator isoform X1 [K07210]
ZAP70 (112915328): tyrosine-protein kinase ZAP-70 [K07360; EC 2.7.10.2]
BTK (112925763): tyrosine-protein kinase BTK [K07370; EC 2.7.10.2]
BLNK (112914283): B-cell linker protein isoform X1 [K07371]
CIITA (112923317): MHC class II transactivator [K08060; EC 2.7.11.1]
RFX5 (112907705): regulatory factor X 5 [K08061]
RFXANK (112912912): regulatory factor X-associated ankyrin-containing protein [K08062]
RFXAP (112918543): regulatory factor X-associated protein [K08063]
AIRE (112909565): autoimmune regulator [K10603]
RAG1 (112930593): V(D)J recombination-activating protein 1 [K10628; EC 2.3.2.27]
DCLRE1C (112933106): protein artemis isoform X1 [K10887; EC 3.1.-.-]
RAG2 (112930433): recombination-activating protein 2 [K10988]
AICDA (112917509): single-stranded DNA cytosine deaminase [K10989; EC 3.5.4.38]
JAK3 (112913173): LOW QUALITY PROTEIN: tyrosine-protein kinase JAK3 [K11218; EC 2.7.10.2]
ORAI1 (112935218): calcium release-activated calcium channel protein 1 [K16056]

This pathway is Primary immunodeficiency - Vulpes vulpes (red fox).
KEGG pathway vvp05340
Class: Human Diseases > Immune disease
